Peptidyl-diphthamide biosynthesis in Chlorocebus sabaeus

Class: Protein modification. Proteins placed by automatic annotation (unreviewed entries).

Member: diphthine--ammonia ligase (EC 6.3.1.14). Genes: ENSCSAG00000007190.1 (A0A0D9R4C4)
  diphthine-[translation elongation factor 2] + NH4(+) + ATP = diphthamide-[translation elongation factor 2] + AMP + diphosphate + H(+) [RHEA:19753]
Member: 2-(3-amino-3-carboxypropyl)histidine synthase (EC 2.5.1.108). Genes: ENSCSAG00000013820.1 (A0A0D9RMY0)
  L-histidyl-[translation elongation factor 2] + S-adenosyl-L-methionine = 2-[(3S)-amino-3-carboxypropyl]-L-histidyl-[translation elongation factor 2] + S-methyl-5'-thioadenosine + H(+) [RHEA:36783]
Member: diphthine methyl ester synthase (EC 2.1.1.314). Genes: ENSCSAG00000001515.1 (A0A0D9S6M3)
  2-[(3S)-amino-3-carboxypropyl]-L-histidyl-[translation elongation factor 2] + 4 S-adenosyl-L-methionine = diphthine methyl ester-[translation elongation factor 2] + 4 S-adenosyl-L-homocysteine + 3 H(+) [RHEA:42652]
Other members. Genes: ENSCSAG00000001191.1 (A0A0D9S7I4)
